# Vancomycin resistance - Staphylococcus schweitzeri
KEGG pathway ssh01502
Organism: Staphylococcus schweitzeri (Prokaryotes > Bacteria > Bacilli > Staphylococcus)
Derived from the reference map by orthology, which does not show that the pathway is active here.
Class: Human Diseases > Drug resistance: antimicrobial

Vancomycin (VCM) is a glycopeptide antibiotic agent that inhibits the synthesis of peptidolgycan in the production of bacterial cell walls. It is active in most Gram-positive bacteria and acts by binding to the D-Ala-D-Ala C-terminus of pentapeptide, thus blocking the addition of subunits to the peptidoglycan backbone. The resistance to VCM was first described among enterococci in the late 1980s in Europe. Subsequently, vancomycin-resistant enteococci (VRE) have been observed in many countries. The genes encoding resistance are carried on plasmids that can tranfer themselves from cell to cell and on tranponsons that can jump from plamids to the chromosome. Up to now, at least six resistance operon types are characterized, namely VanA, VanB, VanC, VanD, VanE and VanG. The VanA and VanB operons are detected on plasmids or in the chromosome, whereas the rest are found in the chromosome. In addition, Streptomyces, which is non-pathogenic, non-glycopeptide-producing actinomycete, also shows high-level resistance to VCM. In Streptomyces, novel genes (vanK and vanJ) are characterized with no counterparts found in the resistance clusters of pathogenic bacteria. The expression of vancomycin resistance pathway is induced by the VanS-VanR two component system, and D-Ala-D-Lac or D-Ala-D-Ser dipsipeptides are formed in place of D-Ala-D-Ala dipeptide. Thus, VCM cannot bind to pentadepsipeptide[D-Lac] or pentadepsipeptide[D-Ser]. The D-Ala-D-Lac variation shows high levels of resistance to VCM, especially in VanA type, wheras the D-Ala-D-Ser variation shows low levels of resistance. The modified pepidoglycan can interact with cross-linking enzymes (PBPs), thus cell wall is successfully formed.

Genes
ddl (NCTC13712_02024): D-alanine--D-alanine ligase [K01921; EC 6.3.2.4]
alr2 (NCTC13712_01390): Alanine racemase 2 [K01775; EC 5.1.1.1]
alr1 (NCTC13712_02012): Alanine racemase 1 [K01775; EC 5.1.1.1]
murF (NCTC13712_02023): UDP-N-acetylmuramoyl-tripeptide--D-alanyl-D-alanine ligase [K01929; EC 6.3.2.10]
mraY (NCTC13712_01127): Phospho-N-acetylmuramoyl-pentapeptide-transferase [K01000; EC 2.7.8.13]
murG (NCTC13712_01410): UDP-N-acetylglucosamine--N-acetylmuramyl-(pentapeptide) pyrophosphoryl-undecaprenol N-acetylglucosamine transferase [K02563; EC 2.4.1.227]
